Siroheme biosynthesis in Kibdelosporangium phytohabitans

Class: Porphyrin-containing compound metabolism. Proteins placed by automatic annotation (unreviewed entries).

Sub-pathway: sirohydrochlorin from precorrin-2
Step 1 of 1: precorrin-2 dehydrogenase (EC 1.3.1.76). Genes: AOZ06_44380 (A0A0N7F5Y6)
  precorrin-2 + NAD(+) = sirohydrochlorin + NADH + 2 H(+) [RHEA:15613]
